Organism: Citrus sinensis
Source: SweetorangeCyc enzyme list, placed on PMN pathways by enzyme name (computationally predicted pathway/genome database)

Reaction steps:
1. a CDP-diacylglycerol + myo-inositol => a 1-phosphatidyl-1D-myo-inositol + CMP + H+ (EC 2.7.8.11)
   enzyme: phosphatidylinositol synthase, encoded by ORANGE1.1G026966M.G, ORANGE1.1G027414M.G, ORANGE1.1G029413M.G, ORANGE1.1G034813M.G, ORANGE1.1G040928M.G, ORANGE1.1G036549M.G
2. a 1-phosphatidyl-1D-myo-inositol + ATP => a 1-phosphatidyl-1D-myo-inositol 4-phosphate + ADP + H+ (EC 2.7.1.67)
   enzyme: phosphatidylinositol 4-kinase, encoded by ORANGE1.1G040648M.G, ORANGE1.1G037804M.G, ORANGE1.1G045995M.G, ORANGE1.1G006592M.G, ORANGE1.1G000157M.G, ORANGE1.1G007773M.G, ORANGE1.1G008120M.G, ORANGE1.1G006461M.G
3. a 1-phosphatidyl-1D-myo-inositol 4-phosphate + ATP => a 1-phosphatidyl-1D-myo-inositol 4,5-bisphosphate + ADP + H+ (EC 2.7.1.68)
   enzyme: phosphatidylinositol 4 phosphate 5 kinase, encoded by ORANGE1.1G040534M.G, ORANGE1.1G038470M.G, ORANGE1.1G011127M.G, ORANGE1.1G005122M.G, ORANGE1.1G038683M.G, ORANGE1.1G007182M.G, ORANGE1.1G012672M.G, ORANGE1.1G004035M.G, ORANGE1.1G022452M.G, ORANGE1.1G036502M.G, ORANGE1.1G037549M.G, ORANGE1.1G035674M.G
4. a 1-phosphatidyl-1D-myo-inositol 5-phosphate + ATP => a 1-phosphatidyl-1D-myo-inositol 4,5-bisphosphate + ADP + H+ (EC 2.7.1.149)
   no enzyme is linked to this step in the database
5. a 1-phosphatidyl-1D-myo-inositol 4,5-bisphosphate + H2O => a 1,2-diacyl-sn-glycerol + D-myo-inositol (1,4,5)-trisphosphate + H+ (EC 3.1.4.11)
   enzyme: 1-phosphatidylinositol-4,5-bisphosphate phosphodiesterase, encoded by ORANGE1.1G043888M.G, ORANGE1.1G007399M.G, ORANGE1.1G007473M.G, ORANGE1.1G007887M.G, ORANGE1.1G013767M.G, ORANGE1.1G042071M.G
   follows step 3

Genes (32): ORANGE1.1G026966M.G, ORANGE1.1G027414M.G, ORANGE1.1G029413M.G, ORANGE1.1G034813M.G, ORANGE1.1G040928M.G, ORANGE1.1G036549M.G, ORANGE1.1G040648M.G, ORANGE1.1G037804M.G, ORANGE1.1G045995M.G, ORANGE1.1G006592M.G, ORANGE1.1G000157M.G, ORANGE1.1G007773M.G, ORANGE1.1G008120M.G, ORANGE1.1G006461M.G, ORANGE1.1G040534M.G, ORANGE1.1G038470M.G, ORANGE1.1G011127M.G, ORANGE1.1G005122M.G, ORANGE1.1G038683M.G, ORANGE1.1G007182M.G, ORANGE1.1G012672M.G, ORANGE1.1G004035M.G, ORANGE1.1G022452M.G, ORANGE1.1G036502M.G, ORANGE1.1G037549M.G, ORANGE1.1G035674M.G, ORANGE1.1G043888M.G, ORANGE1.1G007399M.G, ORANGE1.1G007473M.G, ORANGE1.1G007887M.G, ORANGE1.1G013767M.G, ORANGE1.1G042071M.G

The pathway described above is: D-myo-inositol (1,4,5)-trisphosphate biosynthesis

Identifier: PWY-6351
Synonyms: IP3 biosynthesis
Pathway class: Cyclitol Biosynthesis
Linked pathways: D-myo-inositol (1,4,5)-trisphosphate -> D-myo-inositol (1,3,4)-trisphosphate biosynthesis; myo-inositol -> myo-inositol biosynthesis
Evidence in the reference record: computational

Summary (from the reference record of this pathway):
General Background myo-Inositol-containing phospholipids play an important role in the control of cellular functions within eukaryotic cells, being part of the intracellular signal transductions pathways from various regulators, including hormones, neurotransmitters, growth factors, and serum [PMID 164246]. When these regulators interact with their receptors in cell membranes, they induce the hydrolysis of certain phosphoinositides to produce second messenger molecules. A particularly important reaction is the cleavage of 1-phosphatidyl-1D-myo-inositol 4,5-bisphosphate, which produces two important secondary messaengers. One of the cleavage products, D-myo-inositol (1,4,5)-trisphosphate, mobilizes Ca2+ ions from intracellular vesicular stores [PMID 6605482, 6146314] while the other product, 1,2-diacyl-sn-glycerol, activates protein kinase C [PMID 438153, 6232463], resulting in a variety of biochemical and pharmacological responses. The second messengers derived from inositol phospholipids are crucial for initiation of cellular activation, proliferation, differentiation and apoptosis. Variability in the sensitivity of individual receptors to D-myo-inositol (1,4,5)-trisphosphate is a key factor that determines whether transient fluxes of Ca2+ release are destined to remain a localized phenomenon, or instead are recruited to produce calcium waves that sweep across the cell. About This Pathway Phosphatidylinositol is synthesized from CDP-diacylglycerol and myo-inositol by phosphatidylinositol synthase. This compound can be phosphorylated by several kinases. In this pathway, it is converted by phosphatidylinositol 4-kinase enzymes to phosphatidylinositol 4-phosphate, which is phosphorylated again by phosphatidylinositol-4-phosphate 5-kinases to form phosphatidylinositol 4,5-bisphosphate. Even though it has been shown that phosphatidylinositol 4,5-bisphosphate is also synthesized from phosphatidylinositol 5-phosphate [PMID 9367159], it is generally accepted that the majority of the phosphatidylinositol 4,5-bisphosphate in mammalian cells comes from phosphatidylinositol 4-phosphate phosphorylation [PMID 12897244]. The last step in this pathway, which is the most important, is catalyzed by phospholipase C enzymes. These enzymes, acting in response to receptor activation, cleave phosphatidylinositol-4,5-bisphosphate to 1,2-diacylglycerol (DAG) and D-myo-inositol (1,4,5)-trisphosphate (IP3). This signal transduction pathway is common to all eukaryotes, and these enzymes are found from yeast to mammals [PMID 4301226]. However, while yeast only have one or two isoform for each enzyme, mammals have very many isoforms (not all of which are presented here) that are expressed in different tissues and under different circumstances. The presence of so many isoforms enables the transducton of multiple signals without interference in complex networks of signaling cascades that are not yet well understood [PMID 18341203]. For example, humans have at least four isoforms of phosphatidylinositol 4-kinase, four isoforms of phosphatidylinositol-4-phosphate 5-kinase, and eleven isoforms of phospholipase C enzymes that belong to at least six distinct classes [PMID 11395409, 12117804, 17895620].
